Organism: Streptomyces qinzhouensis. Proteins placed by automatic annotation (unreviewed entries).

Member: 2-phospho-L-lactate transferase (EC 2.7.8.28). Genes: fbiA (FQU76_11440, A0A5B8J6R6)
  enolpyruvoyl-2-diphospho-5'-guanosine + 7,8-didemethyl-8-hydroxy-5-deazariboflavin = dehydro coenzyme F420-0 + GMP + H(+) [RHEA:27510]
Member: phosphoenolpyruvate guanylyltransferase (EC 2.7.7.105). Genes: cofC (FQU76_24855, A0A5B8IRE6)
  phosphoenolpyruvate + GTP + H(+) = enolpyruvoyl-2-diphospho-5'-guanosine + diphosphate [RHEA:30519]
Member: coenzyme F420-1:gamma-L-glutamate ligase (EC 6.3.2.34); coenzyme F420-0:L-glutamate ligase (EC 6.3.2.31); dehydro coenzyme F420 reductase (EC 1.3.8.17). Genes: fbiB (FQU76_11445, A0A5B8IEQ0)
  oxidized coenzyme F420-1 + GTP + L-glutamate = oxidized coenzyme F420-2 + GDP + phosphate + H(+) [RHEA:30523]
  oxidized coenzyme F420-0 + GTP + L-glutamate = oxidized coenzyme F420-1 + GDP + phosphate + H(+) [RHEA:30555]
  oxidized coenzyme F420-0 + FMN + H(+) = dehydro coenzyme F420-0 + FMNH2 [RHEA:60360]

Pathway: coenzyme F420 biosynthesis (cofactor biosynthesis) in Streptomyces qinzhouensis.
